One subsystem of modelHpoBIGG (hanpo-GEM), a genome-scale metabolic model of Ogataea polymorpha: 557 reactions and 34 genes (part 3 of 5).

- monolysocardiolipin (2-18:1, 3-16:0, 4-16:1) + phosphatidylcholine (1-18:0, 2-16:1) ⇌ cardiolipin (1-16:1, 2-18:1, 3-16:0, 4-16:1) + 1-acylglycerophosphocholine (18:0) in the mitochondrial membrane. MLCL (2-18:1, 3-16:0, 4-16:1):PC (1-18:0, 2-16:1) acyltransferase, mitochondrial membrane (EC 2.3.1.23), encoded by Hanpo2_17521. PMID 22345606. Included by getModelFromHomology
- monolysocardiolipin (2-18:1, 3-16:0, 4-16:1) + phosphatidylcholine (1-18:0, 2-18:1) ⇌ 1-acylglycerophosphocholine (18:0) + cardiolipin (1-18:1, 2-18:1, 3-16:0, 4-16:1) in the mitochondrial membrane. MLCL (2-18:1, 3-16:0, 4-16:1):PC (1-18:0, 2-18:1) acyltransferase, mitochondrial membrane (EC 2.3.1.23), encoded by Hanpo2_17521. PMID 22345606. Included by getModelFromHomology
- monolysocardiolipin (2-18:1, 3-16:1, 4-16:1) + phosphatidylcholine (1-18:0, 2-18:1) ⇌ 1-acylglycerophosphocholine (18:0) + cardiolipin (1-18:1, 2-18:1, 3-16:1, 4-16:1) in the mitochondrial membrane. MLCL (2-18:1, 3-16:1, 4-16:1):PC (1-18:0, 2-18:1) acyltransferase, mitochondrial membrane (EC 2.3.1.23), encoded by Hanpo2_17521. PMID 22345606. Included by getModelFromHomology
- monolysocardiolipin (2-18:1, 3-18:0, 4-16:1) + phosphatidylcholine (1-18:0, 2-16:1) ⇌ cardiolipin (1-16:1, 2-18:1, 3-18:0, 4-16:1) + 1-acylglycerophosphocholine (18:0) in the mitochondrial membrane. MLCL (2-18:1, 3-18:0, 4-16:1):PC (1-18:0, 2-16:1) acyltransferase, mitochondrial membrane (EC 2.3.1.23), encoded by Hanpo2_17521. PMID 22345606. Included by getModelFromHomology
- H2O + cardiolipin (1-16:1, 2-18:1, 3-18:0, 4-16:1) → H+ + stearate + monolysocardiolipin (1-16:1, 2-18:1, 4-16:1) in the mitochondrial membrane. CL (1-16:1, 2-18:1, 3-18:0, 4-16:1) phospholipase (3-position), mitochondrial membrane (EC 3.5.1.-), encoded by Hanpo2_44972. PMID 22345606. Included by getModelFromHomology
- monolysocardiolipin (1-16:1, 2-18:1, 4-16:1) + phosphatidylcholine (1-16:0, 2-18:1) ⇌ cardiolipin (1-16:1, 2-18:1, 3-18:1, 4-16:1) + 1-acylglycerophosphocholine (16:0) in the mitochondrial membrane. MLCL (1-16:1, 2-18:1, 4-16:1):PC (1-16:0, 2-18:1) acyltransferase, mitochondrial membrane (EC 2.3.1.23), encoded by Hanpo2_17521. PMID 22345606. Included by getModelFromHomology
- monolysocardiolipin (2-18:1, 3-18:1, 4-16:1) + phosphatidylcholine (1-16:0, 2-16:1) ⇌ cardiolipin (1-16:1, 2-18:1, 3-18:1, 4-16:1) + 1-acylglycerophosphocholine (16:0) in the mitochondrial membrane. MLCL (2-18:1, 3-18:1, 4-16:1):PC (1-16:0, 2-16:1) acyltransferase, mitochondrial membrane (EC 2.3.1.23), encoded by Hanpo2_17521. PMID 22345606. Included by getModelFromHomology
- monolysocardiolipin (2-18:1, 3-18:1, 4-16:1) + phosphatidylcholine (1-16:1, 2-16:1) ⇌ cardiolipin (1-16:1, 2-18:1, 3-18:1, 4-16:1) + 1-acylglycerophosphocholine (16:1) in the mitochondrial membrane. MLCL (2-18:1, 3-18:1, 4-16:1):PC (1-16:1, 2-16:1) acyltransferase, mitochondrial membrane (EC 2.3.1.23), encoded by Hanpo2_17521. PMID 22345606. Included by getModelFromHomology
- monolysocardiolipin (2-18:1, 3-18:1, 4-16:1) + phosphatidylcholine (1-18:0, 2-16:1) ⇌ cardiolipin (1-16:1, 2-18:1, 3-18:1, 4-16:1) + 1-acylglycerophosphocholine (18:0) in the mitochondrial membrane. MLCL (2-18:1, 3-18:1, 4-16:1):PC (1-18:0, 2-16:1) acyltransferase, mitochondrial membrane (EC 2.3.1.23), encoded by Hanpo2_17521. PMID 22345606. Included by getModelFromHomology
- monolysocardiolipin (2-18:1, 3-18:1, 4-16:1) + phosphatidylcholine (1-18:1, 2-16:1) ⇌ cardiolipin (1-16:1, 2-18:1, 3-18:1, 4-16:1) + 1-acylglycerophosphocholine (18:1) in the mitochondrial membrane. MLCL (2-18:1, 3-18:1, 4-16:1):PC (1-18:1, 2-16:1) acyltransferase, mitochondrial membrane (EC 2.3.1.23), encoded by Hanpo2_17521. PMID 22345606. Included by getModelFromHomology
- monolysocardiolipin (1-16:1, 2-18:1, 4-16:1) + phosphatidylcholine (1-16:1, 2-18:1) ⇌ cardiolipin (1-16:1, 2-18:1, 3-18:1, 4-16:1) + 1-acylglycerophosphocholine (16:1) in the mitochondrial membrane. MLCL (1-16:1, 2-18:1, 4-16:1):PC (1-16:1, 2-18:1) acyltransferase, mitochondrial membrane (EC 2.3.1.23), encoded by Hanpo2_17521. PMID 22345606. Included by getModelFromHomology
- monolysocardiolipin (1-16:1, 2-18:1, 4-16:1) + phosphatidylcholine (1-18:0, 2-18:1) ⇌ cardiolipin (1-16:1, 2-18:1, 3-18:1, 4-16:1) + 1-acylglycerophosphocholine (18:0) in the mitochondrial membrane. MLCL (1-16:1, 2-18:1, 4-16:1):PC (1-18:0, 2-18:1) acyltransferase, mitochondrial membrane (EC 2.3.1.23), encoded by Hanpo2_17521. PMID 22345606. Included by getModelFromHomology
- monolysocardiolipin (1-16:1, 2-18:1, 4-16:1) + phosphatidylcholine (1-18:1, 2-18:1) ⇌ cardiolipin (1-16:1, 2-18:1, 3-18:1, 4-16:1) + 1-acylglycerophosphocholine (18:1) in the mitochondrial membrane. MLCL (1-16:1, 2-18:1, 4-16:1):PC (1-18:1, 2-18:1) acyltransferase, mitochondrial membrane (EC 2.3.1.23), encoded by Hanpo2_17521. PMID 22345606. Included by getModelFromHomology
- monolysocardiolipin (2-18:1, 3-16:0, 4-16:1) + phosphatidylcholine (1-18:1, 2-18:1) ⇌ 1-acylglycerophosphocholine (18:1) + cardiolipin (1-18:1, 2-18:1, 3-16:0, 4-16:1) in the mitochondrial membrane. MLCL (2-18:1, 3-16:0, 4-16:1):PC (1-18:1, 2-18:1) acyltransferase, mitochondrial membrane (EC 2.3.1.23), encoded by Hanpo2_17521. PMID 22345606. Included by getModelFromHomology
- monolysocardiolipin (2-18:1, 3-16:1, 4-16:1) + phosphatidylcholine (1-18:1, 2-18:1) ⇌ 1-acylglycerophosphocholine (18:1) + cardiolipin (1-18:1, 2-18:1, 3-16:1, 4-16:1) in the mitochondrial membrane. MLCL (2-18:1, 3-16:1, 4-16:1):PC (1-18:1, 2-18:1) acyltransferase, mitochondrial membrane (EC 2.3.1.23), encoded by Hanpo2_17521. PMID 22345606. Included by getModelFromHomology
- monolysocardiolipin (2-18:1, 3-18:0, 4-16:1) + phosphatidylcholine (1-18:1, 2-16:1) ⇌ cardiolipin (1-16:1, 2-18:1, 3-18:0, 4-16:1) + 1-acylglycerophosphocholine (18:1) in the mitochondrial membrane. MLCL (2-18:1, 3-18:0, 4-16:1):PC (1-18:1, 2-16:1) acyltransferase, mitochondrial membrane (EC 2.3.1.23), encoded by Hanpo2_17521. PMID 22345606. Included by getModelFromHomology
- monolysocardiolipin (2-18:1, 3-18:0, 4-16:1) + phosphatidylcholine (1-16:0, 2-16:1) ⇌ cardiolipin (1-16:1, 2-18:1, 3-18:0, 4-16:1) + 1-acylglycerophosphocholine (16:0) in the mitochondrial membrane. MLCL (2-18:1, 3-18:0, 4-16:1):PC (1-16:0, 2-16:1) acyltransferase, mitochondrial membrane (EC 2.3.1.23), encoded by Hanpo2_17521. PMID 22345606. Included by getModelFromHomology
- monolysocardiolipin (2-18:1, 3-18:0, 4-16:1) + phosphatidylcholine (1-16:1, 2-16:1) ⇌ cardiolipin (1-16:1, 2-18:1, 3-18:0, 4-16:1) + 1-acylglycerophosphocholine (16:1) in the mitochondrial membrane. MLCL (2-18:1, 3-18:0, 4-16:1):PC (1-16:1, 2-16:1) acyltransferase, mitochondrial membrane (EC 2.3.1.23), encoded by Hanpo2_17521. PMID 22345606. Included by getModelFromHomology
- monolysocardiolipin (2-18:1, 3-16:0, 4-16:1) + phosphatidylcholine (1-16:1, 2-18:1) ⇌ 1-acylglycerophosphocholine (16:1) + cardiolipin (1-18:1, 2-18:1, 3-16:0, 4-16:1) in the mitochondrial membrane. MLCL (2-18:1, 3-16:0, 4-16:1):PC (1-16:1, 2-18:1) acyltransferase, mitochondrial membrane (EC 2.3.1.23), encoded by Hanpo2_17521. PMID 22345606. Included by getModelFromHomology
- monolysocardiolipin (2-18:1, 3-16:1, 4-16:1) + phosphatidylcholine (1-16:1, 2-18:1) ⇌ 1-acylglycerophosphocholine (16:1) + cardiolipin (1-18:1, 2-18:1, 3-16:1, 4-16:1) in the mitochondrial membrane. MLCL (2-18:1, 3-16:1, 4-16:1):PC (1-16:1, 2-18:1) acyltransferase, mitochondrial membrane (EC 2.3.1.23), encoded by Hanpo2_17521. PMID 22345606. Included by getModelFromHomology
- monolysocardiolipin (2-18:1, 3-18:0, 4-16:1) + phosphatidylcholine (1-16:1, 2-18:1) ⇌ 1-acylglycerophosphocholine (16:1) + cardiolipin (1-18:1, 2-18:1, 3-18:0, 4-16:1) in the mitochondrial membrane. MLCL (2-18:1, 3-18:0, 4-16:1):PC (1-16:1, 2-18:1) acyltransferase, mitochondrial membrane (EC 2.3.1.23), encoded by Hanpo2_17521. PMID 22345606. Included by getModelFromHomology
- monolysocardiolipin (2-18:1, 3-18:1, 4-16:1) + phosphatidylcholine (1-16:1, 2-18:1) ⇌ 1-acylglycerophosphocholine (16:1) + cardiolipin (1-18:1, 2-18:1, 3-18:1, 4-16:1) in the mitochondrial membrane. MLCL (2-18:1, 3-18:1, 4-16:1):PC (1-16:1, 2-18:1) acyltransferase, mitochondrial membrane (EC 2.3.1.23), encoded by Hanpo2_17521. PMID 22345606. Included by getModelFromHomology
- monolysocardiolipin (2-18:1, 3-16:0, 4-18:1) + phosphatidylcholine (1-16:1, 2-16:1) ⇌ cardiolipin (1-16:1, 2-18:1, 3-16:0, 4-18:1) + 1-acylglycerophosphocholine (16:1) in the mitochondrial membrane. MLCL (2-18:1, 3-16:0, 4-18:1):PC (1-16:1, 2-16:1) acyltransferase, mitochondrial membrane (EC 2.3.1.23), encoded by Hanpo2_17521. PMID 22345606. Included by getModelFromHomology
- H2O + cardiolipin (1-16:1, 2-18:1, 3-16:0, 4-18:1) → H+ + palmitate + monolysocardiolipin (1-16:1, 2-18:1, 4-18:1) in the mitochondrial membrane. CL (1-16:1, 2-18:1, 3-16:0, 4-18:1) phospholipase (3-position), mitochondrial membrane (EC 3.5.1.-), encoded by Hanpo2_44972. PMID 22345606. Included by getModelFromHomology
- monolysocardiolipin (1-16:1, 2-18:1, 4-18:1) + phosphatidylcholine (1-16:0, 2-16:1) ⇌ cardiolipin (1-16:1, 2-18:1, 3-16:1, 4-18:1) + 1-acylglycerophosphocholine (16:0) in the mitochondrial membrane. MLCL (1-16:1, 2-18:1, 4-18:1):PC (1-16:0, 2-16:1) acyltransferase, mitochondrial membrane (EC 2.3.1.23), encoded by Hanpo2_17521. PMID 22345606. Included by getModelFromHomology
- monolysocardiolipin (2-18:1, 3-16:1, 4-18:1) + phosphatidylcholine (1-16:0, 2-16:1) ⇌ cardiolipin (1-16:1, 2-18:1, 3-16:1, 4-18:1) + 1-acylglycerophosphocholine (16:0) in the mitochondrial membrane. MLCL (2-18:1, 3-16:1, 4-18:1):PC (1-16:0, 2-16:1) acyltransferase, mitochondrial membrane (EC 2.3.1.23), encoded by Hanpo2_17521. PMID 22345606. Included by getModelFromHomology
- monolysocardiolipin (2-18:1, 3-16:1, 4-18:1) + phosphatidylcholine (1-16:1, 2-16:1) ⇌ cardiolipin (1-16:1, 2-18:1, 3-16:1, 4-18:1) + 1-acylglycerophosphocholine (16:1) in the mitochondrial membrane. MLCL (2-18:1, 3-16:1, 4-18:1):PC (1-16:1, 2-16:1) acyltransferase, mitochondrial membrane (EC 2.3.1.23), encoded by Hanpo2_17521. PMID 22345606. Included by getModelFromHomology
- monolysocardiolipin (2-18:1, 3-16:1, 4-18:1) + phosphatidylcholine (1-18:0, 2-16:1) ⇌ cardiolipin (1-16:1, 2-18:1, 3-16:1, 4-18:1) + 1-acylglycerophosphocholine (18:0) in the mitochondrial membrane. MLCL (2-18:1, 3-16:1, 4-18:1):PC (1-18:0, 2-16:1) acyltransferase, mitochondrial membrane (EC 2.3.1.23), encoded by Hanpo2_17521. PMID 22345606. Included by getModelFromHomology
- monolysocardiolipin (2-18:1, 3-16:1, 4-18:1) + phosphatidylcholine (1-18:1, 2-16:1) ⇌ cardiolipin (1-16:1, 2-18:1, 3-16:1, 4-18:1) + 1-acylglycerophosphocholine (18:1) in the mitochondrial membrane. MLCL (2-18:1, 3-16:1, 4-18:1):PC (1-18:1, 2-16:1) acyltransferase, mitochondrial membrane (EC 2.3.1.23), encoded by Hanpo2_17521. PMID 22345606. Included by getModelFromHomology
- monolysocardiolipin (1-16:1, 2-18:1, 4-18:1) + phosphatidylcholine (1-16:1, 2-16:1) ⇌ cardiolipin (1-16:1, 2-18:1, 3-16:1, 4-18:1) + 1-acylglycerophosphocholine (16:1) in the mitochondrial membrane. MLCL (1-16:1, 2-18:1, 4-18:1):PC (1-16:1, 2-16:1) acyltransferase, mitochondrial membrane (EC 2.3.1.23), encoded by Hanpo2_17521. PMID 22345606. Included by getModelFromHomology
- monolysocardiolipin (1-16:1, 2-18:1, 4-18:1) + phosphatidylcholine (1-18:0, 2-16:1) ⇌ cardiolipin (1-16:1, 2-18:1, 3-16:1, 4-18:1) + 1-acylglycerophosphocholine (18:0) in the mitochondrial membrane. MLCL (1-16:1, 2-18:1, 4-18:1):PC (1-18:0, 2-16:1) acyltransferase, mitochondrial membrane (EC 2.3.1.23), encoded by Hanpo2_17521. PMID 22345606. Included by getModelFromHomology
- monolysocardiolipin (1-16:1, 2-18:1, 4-18:1) + phosphatidylcholine (1-18:1, 2-16:1) ⇌ cardiolipin (1-16:1, 2-18:1, 3-16:1, 4-18:1) + 1-acylglycerophosphocholine (18:1) in the mitochondrial membrane. MLCL (1-16:1, 2-18:1, 4-18:1):PC (1-18:1, 2-16:1) acyltransferase, mitochondrial membrane (EC 2.3.1.23), encoded by Hanpo2_17521. PMID 22345606. Included by getModelFromHomology
- monolysocardiolipin (2-18:1, 3-18:0, 4-16:1) + phosphatidylcholine (1-18:1, 2-18:1) ⇌ 1-acylglycerophosphocholine (18:1) + cardiolipin (1-18:1, 2-18:1, 3-18:0, 4-16:1) in the mitochondrial membrane. MLCL (2-18:1, 3-18:0, 4-16:1):PC (1-18:1, 2-18:1) acyltransferase, mitochondrial membrane (EC 2.3.1.23), encoded by Hanpo2_17521. PMID 22345606. Included by getModelFromHomology
- monolysocardiolipin (2-18:1, 3-18:1, 4-16:1) + phosphatidylcholine (1-18:1, 2-18:1) ⇌ 1-acylglycerophosphocholine (18:1) + cardiolipin (1-18:1, 2-18:1, 3-18:1, 4-16:1) in the mitochondrial membrane. MLCL (2-18:1, 3-18:1, 4-16:1):PC (1-18:1, 2-18:1) acyltransferase, mitochondrial membrane (EC 2.3.1.23), encoded by Hanpo2_17521. PMID 22345606. Included by getModelFromHomology
- monolysocardiolipin (2-18:1, 3-16:0, 4-18:1) + phosphatidylcholine (1-18:1, 2-16:1) ⇌ cardiolipin (1-16:1, 2-18:1, 3-16:0, 4-18:1) + 1-acylglycerophosphocholine (18:1) in the mitochondrial membrane. MLCL (2-18:1, 3-16:0, 4-18:1):PC (1-18:1, 2-16:1) acyltransferase, mitochondrial membrane (EC 2.3.1.23), encoded by Hanpo2_17521. PMID 22345606. Included by getModelFromHomology
- monolysocardiolipin (2-18:1, 3-16:0, 4-18:1) + phosphatidylcholine (1-16:0, 2-16:1) ⇌ cardiolipin (1-16:1, 2-18:1, 3-16:0, 4-18:1) + 1-acylglycerophosphocholine (16:0) in the mitochondrial membrane. MLCL (2-18:1, 3-16:0, 4-18:1):PC (1-16:0, 2-16:1) acyltransferase, mitochondrial membrane (EC 2.3.1.23), encoded by Hanpo2_17521. PMID 22345606. Included by getModelFromHomology
- monolysocardiolipin (2-18:1, 3-16:0, 4-18:1) + phosphatidylcholine (1-18:0, 2-16:1) ⇌ cardiolipin (1-16:1, 2-18:1, 3-16:0, 4-18:1) + 1-acylglycerophosphocholine (18:0) in the mitochondrial membrane. MLCL (2-18:1, 3-16:0, 4-18:1):PC (1-18:0, 2-16:1) acyltransferase, mitochondrial membrane (EC 2.3.1.23), encoded by Hanpo2_17521. PMID 22345606. Included by getModelFromHomology
- monolysocardiolipin (2-18:1, 3-18:0, 4-16:1) + phosphatidylcholine (1-18:0, 2-18:1) ⇌ 1-acylglycerophosphocholine (18:0) + cardiolipin (1-18:1, 2-18:1, 3-18:0, 4-16:1) in the mitochondrial membrane. MLCL (2-18:1, 3-18:0, 4-16:1):PC (1-18:0, 2-18:1) acyltransferase, mitochondrial membrane (EC 2.3.1.23), encoded by Hanpo2_17521. PMID 22345606. Included by getModelFromHomology
- monolysocardiolipin (2-18:1, 3-18:1, 4-16:1) + phosphatidylcholine (1-18:0, 2-18:1) ⇌ 1-acylglycerophosphocholine (18:0) + cardiolipin (1-18:1, 2-18:1, 3-18:1, 4-16:1) in the mitochondrial membrane. MLCL (2-18:1, 3-18:1, 4-16:1):PC (1-18:0, 2-18:1) acyltransferase, mitochondrial membrane (EC 2.3.1.23), encoded by Hanpo2_17521. PMID 22345606. Included by getModelFromHomology
- monolysocardiolipin (2-18:1, 3-16:0, 4-18:1) + phosphatidylcholine (1-18:0, 2-18:1) ⇌ 1-acylglycerophosphocholine (18:0) + cardiolipin (1-18:1, 2-18:1, 3-16:0, 4-18:1) in the mitochondrial membrane. MLCL (2-18:1, 3-16:0, 4-18:1):PC (1-18:0, 2-18:1) acyltransferase, mitochondrial membrane (EC 2.3.1.23), encoded by Hanpo2_17521. PMID 22345606. Included by getModelFromHomology
- monolysocardiolipin (2-18:1, 3-16:1, 4-18:1) + phosphatidylcholine (1-18:0, 2-18:1) ⇌ 1-acylglycerophosphocholine (18:0) + cardiolipin (1-18:1, 2-18:1, 3-16:1, 4-18:1) in the mitochondrial membrane. MLCL (2-18:1, 3-16:1, 4-18:1):PC (1-18:0, 2-18:1) acyltransferase, mitochondrial membrane (EC 2.3.1.23), encoded by Hanpo2_17521. PMID 22345606. Included by getModelFromHomology
- monolysocardiolipin (1-16:0, 2-16:1, 4-16:1) + phosphatidylcholine (1-18:0, 2-16:1) ⇌ cardiolipin (1-16:0, 2-16:1, 3-16:1, 4-16:1) + 1-acylglycerophosphocholine (18:0) in the mitochondrial membrane. MLCL (1-16:0, 2-16:1, 4-16:1):PC (1-18:0, 2-16:1) acyltransferase, mitochondrial membrane (EC 2.3.1.23), encoded by Hanpo2_17521. PMID 22345606. Included by getModelFromHomology
- H2O + cardiolipin (1-16:0, 2-16:1, 3-16:1, 4-16:1) → H+ + palmitate + monolysocardiolipin (2-16:1, 3-16:1, 4-16:1) in the mitochondrial membrane. CL (1-16:0, 2-16:1, 3-16:1, 4-16:1) phospholipase (1-position), mitochondrial membrane (EC 3.5.1.-), encoded by Hanpo2_44972. PMID 22345606. Included by getModelFromHomology
- monolysocardiolipin (1-16:0, 2-16:1, 4-16:1) + phosphatidylcholine (1-16:0, 2-16:1) ⇌ cardiolipin (1-16:0, 2-16:1, 3-16:1, 4-16:1) + 1-acylglycerophosphocholine (16:0) in the mitochondrial membrane. MLCL (1-16:0, 2-16:1, 4-16:1):PC (1-16:0, 2-16:1) acyltransferase, mitochondrial membrane (EC 2.3.1.23), encoded by Hanpo2_17521. PMID 22345606. Included by getModelFromHomology
- monolysocardiolipin (1-16:0, 2-16:1, 4-16:1) + phosphatidylcholine (1-16:1, 2-16:1) ⇌ cardiolipin (1-16:0, 2-16:1, 3-16:1, 4-16:1) + 1-acylglycerophosphocholine (16:1) in the mitochondrial membrane. MLCL (1-16:0, 2-16:1, 4-16:1):PC (1-16:1, 2-16:1) acyltransferase, mitochondrial membrane (EC 2.3.1.23), encoded by Hanpo2_17521. PMID 22345606. Included by getModelFromHomology
- monolysocardiolipin (1-16:0, 2-16:1, 4-16:1) + phosphatidylcholine (1-18:1, 2-16:1) ⇌ cardiolipin (1-16:0, 2-16:1, 3-16:1, 4-16:1) + 1-acylglycerophosphocholine (18:1) in the mitochondrial membrane. MLCL (1-16:0, 2-16:1, 4-16:1):PC (1-18:1, 2-16:1) acyltransferase, mitochondrial membrane (EC 2.3.1.23), encoded by Hanpo2_17521. PMID 22345606. Included by getModelFromHomology
- monolysocardiolipin (2-18:1, 3-16:0, 4-18:1) + phosphatidylcholine (1-18:1, 2-18:1) ⇌ 1-acylglycerophosphocholine (18:1) + cardiolipin (1-18:1, 2-18:1, 3-16:0, 4-18:1) in the mitochondrial membrane. MLCL (2-18:1, 3-16:0, 4-18:1):PC (1-18:1, 2-18:1) acyltransferase, mitochondrial membrane (EC 2.3.1.23), encoded by Hanpo2_17521. PMID 22345606. Included by getModelFromHomology
- monolysocardiolipin (2-18:1, 3-16:1, 4-18:1) + phosphatidylcholine (1-18:1, 2-18:1) ⇌ 1-acylglycerophosphocholine (18:1) + cardiolipin (1-18:1, 2-18:1, 3-16:1, 4-18:1) in the mitochondrial membrane. MLCL (2-18:1, 3-16:1, 4-18:1):PC (1-18:1, 2-18:1) acyltransferase, mitochondrial membrane (EC 2.3.1.23), encoded by Hanpo2_17521. PMID 22345606. Included by getModelFromHomology
- monolysocardiolipin (1-16:0, 2-16:1, 4-16:1) + phosphatidylcholine (1-18:1, 2-18:1) ⇌ cardiolipin (1-16:0, 2-16:1, 3-18:1, 4-16:1) + 1-acylglycerophosphocholine (18:1) in the mitochondrial membrane. MLCL (1-16:0, 2-16:1, 4-16:1):PC (1-18:1, 2-18:1) acyltransferase, mitochondrial membrane (EC 2.3.1.23), encoded by Hanpo2_17521. PMID 22345606. Included by getModelFromHomology
- H2O + cardiolipin (1-16:0, 2-16:1, 3-18:1, 4-16:1) → H+ + palmitate + monolysocardiolipin (2-16:1, 3-18:1, 4-16:1) in the mitochondrial membrane. CL (1-16:0, 2-16:1, 3-18:1, 4-16:1) phospholipase (1-position), mitochondrial membrane (EC 3.5.1.-), encoded by Hanpo2_44972. PMID 22345606. Included by getModelFromHomology
- monolysocardiolipin (1-16:0, 2-16:1, 4-16:1) + phosphatidylcholine (1-16:0, 2-18:1) ⇌ cardiolipin (1-16:0, 2-16:1, 3-18:1, 4-16:1) + 1-acylglycerophosphocholine (16:0) in the mitochondrial membrane. MLCL (1-16:0, 2-16:1, 4-16:1):PC (1-16:0, 2-18:1) acyltransferase, mitochondrial membrane (EC 2.3.1.23), encoded by Hanpo2_17521. PMID 22345606. Included by getModelFromHomology
- monolysocardiolipin (1-16:0, 2-16:1, 4-16:1) + phosphatidylcholine (1-16:1, 2-18:1) ⇌ cardiolipin (1-16:0, 2-16:1, 3-18:1, 4-16:1) + 1-acylglycerophosphocholine (16:1) in the mitochondrial membrane. MLCL (1-16:0, 2-16:1, 4-16:1):PC (1-16:1, 2-18:1) acyltransferase, mitochondrial membrane (EC 2.3.1.23), encoded by Hanpo2_17521. PMID 22345606. Included by getModelFromHomology
- monolysocardiolipin (1-16:0, 2-16:1, 4-16:1) + phosphatidylcholine (1-18:0, 2-18:1) ⇌ cardiolipin (1-16:0, 2-16:1, 3-18:1, 4-16:1) + 1-acylglycerophosphocholine (18:0) in the mitochondrial membrane. MLCL (1-16:0, 2-16:1, 4-16:1):PC (1-18:0, 2-18:1) acyltransferase, mitochondrial membrane (EC 2.3.1.23), encoded by Hanpo2_17521. PMID 22345606. Included by getModelFromHomology
- monolysocardiolipin (1-16:0, 2-16:1, 4-18:1) + phosphatidylcholine (1-18:0, 2-16:1) ⇌ cardiolipin (1-16:0, 2-16:1, 3-16:1, 4-18:1) + 1-acylglycerophosphocholine (18:0) in the mitochondrial membrane. MLCL (1-16:0, 2-16:1, 4-18:1):PC (1-18:0, 2-16:1) acyltransferase, mitochondrial membrane (EC 2.3.1.23), encoded by Hanpo2_17521. PMID 22345606. Included by getModelFromHomology
- H2O + cardiolipin (1-16:0, 2-16:1, 3-16:1, 4-18:1) → H+ + palmitate + monolysocardiolipin (2-16:1, 3-16:1, 4-18:1) in the mitochondrial membrane. CL (1-16:0, 2-16:1, 3-16:1, 4-18:1) phospholipase (1-position), mitochondrial membrane (EC 3.5.1.-), encoded by Hanpo2_44972. PMID 22345606. Included by getModelFromHomology
- monolysocardiolipin (1-16:0, 2-16:1, 4-18:1) + phosphatidylcholine (1-16:0, 2-16:1) ⇌ cardiolipin (1-16:0, 2-16:1, 3-16:1, 4-18:1) + 1-acylglycerophosphocholine (16:0) in the mitochondrial membrane. MLCL (1-16:0, 2-16:1, 4-18:1):PC (1-16:0, 2-16:1) acyltransferase, mitochondrial membrane (EC 2.3.1.23), encoded by Hanpo2_17521. PMID 22345606. Included by getModelFromHomology
- monolysocardiolipin (1-16:0, 2-16:1, 4-18:1) + phosphatidylcholine (1-16:1, 2-16:1) ⇌ cardiolipin (1-16:0, 2-16:1, 3-16:1, 4-18:1) + 1-acylglycerophosphocholine (16:1) in the mitochondrial membrane. MLCL (1-16:0, 2-16:1, 4-18:1):PC (1-16:1, 2-16:1) acyltransferase, mitochondrial membrane (EC 2.3.1.23), encoded by Hanpo2_17521. PMID 22345606. Included by getModelFromHomology
- monolysocardiolipin (1-16:0, 2-16:1, 4-18:1) + phosphatidylcholine (1-18:1, 2-16:1) ⇌ cardiolipin (1-16:0, 2-16:1, 3-16:1, 4-18:1) + 1-acylglycerophosphocholine (18:1) in the mitochondrial membrane. MLCL (1-16:0, 2-16:1, 4-18:1):PC (1-18:1, 2-16:1) acyltransferase, mitochondrial membrane (EC 2.3.1.23), encoded by Hanpo2_17521. PMID 22345606. Included by getModelFromHomology
- monolysocardiolipin (1-16:0, 2-16:1, 4-18:1) + phosphatidylcholine (1-18:1, 2-18:1) ⇌ 1-acylglycerophosphocholine (18:1) + cardiolipin (1-16:0, 2-16:1, 3-18:1, 4-18:1) in the mitochondrial membrane. MLCL (1-16:0, 2-16:1, 4-18:1):PC (1-18:1, 2-18:1) acyltransferase, mitochondrial membrane (EC 2.3.1.23), encoded by Hanpo2_17521. PMID 22345606. Included by getModelFromHomology
- monolysocardiolipin (1-16:1, 2-16:1, 4-18:1) + phosphatidylcholine (1-18:1, 2-18:1) ⇌ 1-acylglycerophosphocholine (18:1) + cardiolipin (1-16:1, 2-16:1, 3-18:1, 4-18:1) in the mitochondrial membrane. MLCL (1-16:1, 2-16:1, 4-18:1):PC (1-18:1, 2-18:1) acyltransferase, mitochondrial membrane (EC 2.3.1.23), encoded by Hanpo2_17521. PMID 22345606. Included by getModelFromHomology
- monolysocardiolipin (1-18:0, 2-16:1, 4-16:1) + phosphatidylcholine (1-18:1, 2-16:1) ⇌ cardiolipin (1-18:0, 2-16:1, 3-16:1, 4-16:1) + 1-acylglycerophosphocholine (18:1) in the mitochondrial membrane. MLCL (1-18:0, 2-16:1, 4-16:1):PC (1-18:1, 2-16:1) acyltransferase, mitochondrial membrane (EC 2.3.1.23), encoded by Hanpo2_17521. PMID 22345606. Included by getModelFromHomology
- H2O + cardiolipin (1-18:0, 2-16:1, 3-16:1, 4-16:1) → H+ + monolysocardiolipin (2-16:1, 3-16:1, 4-16:1) + stearate in the mitochondrial membrane. CL (1-18:0, 2-16:1, 3-16:1, 4-16:1) phospholipase (1-position), mitochondrial membrane (EC 3.5.1.-), encoded by Hanpo2_44972. PMID 22345606. Included by getModelFromHomology
- monolysocardiolipin (1-18:0, 2-16:1, 4-16:1) + phosphatidylcholine (1-16:0, 2-16:1) ⇌ cardiolipin (1-18:0, 2-16:1, 3-16:1, 4-16:1) + 1-acylglycerophosphocholine (16:0) in the mitochondrial membrane. MLCL (1-18:0, 2-16:1, 4-16:1):PC (1-16:0, 2-16:1) acyltransferase, mitochondrial membrane (EC 2.3.1.23), encoded by Hanpo2_17521. PMID 22345606. Included by getModelFromHomology
- monolysocardiolipin (1-18:0, 2-16:1, 4-16:1) + phosphatidylcholine (1-16:1, 2-16:1) ⇌ cardiolipin (1-18:0, 2-16:1, 3-16:1, 4-16:1) + 1-acylglycerophosphocholine (16:1) in the mitochondrial membrane. MLCL (1-18:0, 2-16:1, 4-16:1):PC (1-16:1, 2-16:1) acyltransferase, mitochondrial membrane (EC 2.3.1.23), encoded by Hanpo2_17521. PMID 22345606. Included by getModelFromHomology
- monolysocardiolipin (1-18:0, 2-16:1, 4-16:1) + phosphatidylcholine (1-18:0, 2-16:1) ⇌ cardiolipin (1-18:0, 2-16:1, 3-16:1, 4-16:1) + 1-acylglycerophosphocholine (18:0) in the mitochondrial membrane. MLCL (1-18:0, 2-16:1, 4-16:1):PC (1-18:0, 2-16:1) acyltransferase, mitochondrial membrane (EC 2.3.1.23), encoded by Hanpo2_17521. PMID 22345606. Included by getModelFromHomology
- monolysocardiolipin (1-16:0, 2-16:1, 4-18:1) + phosphatidylcholine (1-18:0, 2-18:1) ⇌ 1-acylglycerophosphocholine (18:0) + cardiolipin (1-16:0, 2-16:1, 3-18:1, 4-18:1) in the mitochondrial membrane. MLCL (1-16:0, 2-16:1, 4-18:1):PC (1-18:0, 2-18:1) acyltransferase, mitochondrial membrane (EC 2.3.1.23), encoded by Hanpo2_17521. PMID 22345606. Included by getModelFromHomology
- monolysocardiolipin (1-16:1, 2-16:1, 4-18:1) + phosphatidylcholine (1-18:0, 2-18:1) ⇌ 1-acylglycerophosphocholine (18:0) + cardiolipin (1-16:1, 2-16:1, 3-18:1, 4-18:1) in the mitochondrial membrane. MLCL (1-16:1, 2-16:1, 4-18:1):PC (1-18:0, 2-18:1) acyltransferase, mitochondrial membrane (EC 2.3.1.23), encoded by Hanpo2_17521. PMID 22345606. Included by getModelFromHomology
- monolysocardiolipin (1-18:0, 2-16:1, 4-16:1) + phosphatidylcholine (1-18:0, 2-18:1) ⇌ cardiolipin (1-18:0, 2-16:1, 3-18:1, 4-16:1) + 1-acylglycerophosphocholine (18:0) in the mitochondrial membrane. MLCL (1-18:0, 2-16:1, 4-16:1):PC (1-18:0, 2-18:1) acyltransferase, mitochondrial membrane (EC 2.3.1.23), encoded by Hanpo2_17521. PMID 22345606. Included by getModelFromHomology
- H2O + cardiolipin (1-18:0, 2-16:1, 3-18:1, 4-16:1) → H+ + monolysocardiolipin (2-16:1, 3-18:1, 4-16:1) + stearate in the mitochondrial membrane. CL (1-18:0, 2-16:1, 3-18:1, 4-16:1) phospholipase (1-position), mitochondrial membrane (EC 3.5.1.-), encoded by Hanpo2_44972. PMID 22345606. Included by getModelFromHomology
- monolysocardiolipin (1-18:0, 2-16:1, 4-16:1) + phosphatidylcholine (1-16:0, 2-18:1) ⇌ cardiolipin (1-18:0, 2-16:1, 3-18:1, 4-16:1) + 1-acylglycerophosphocholine (16:0) in the mitochondrial membrane. MLCL (1-18:0, 2-16:1, 4-16:1):PC (1-16:0, 2-18:1) acyltransferase, mitochondrial membrane (EC 2.3.1.23), encoded by Hanpo2_17521. PMID 22345606. Included by getModelFromHomology
- monolysocardiolipin (1-18:0, 2-16:1, 4-16:1) + phosphatidylcholine (1-16:1, 2-18:1) ⇌ cardiolipin (1-18:0, 2-16:1, 3-18:1, 4-16:1) + 1-acylglycerophosphocholine (16:1) in the mitochondrial membrane. MLCL (1-18:0, 2-16:1, 4-16:1):PC (1-16:1, 2-18:1) acyltransferase, mitochondrial membrane (EC 2.3.1.23), encoded by Hanpo2_17521. PMID 22345606. Included by getModelFromHomology
- monolysocardiolipin (1-18:0, 2-16:1, 4-16:1) + phosphatidylcholine (1-18:1, 2-18:1) ⇌ cardiolipin (1-18:0, 2-16:1, 3-18:1, 4-16:1) + 1-acylglycerophosphocholine (18:1) in the mitochondrial membrane. MLCL (1-18:0, 2-16:1, 4-16:1):PC (1-18:1, 2-18:1) acyltransferase, mitochondrial membrane (EC 2.3.1.23), encoded by Hanpo2_17521. PMID 22345606. Included by getModelFromHomology
- monolysocardiolipin (1-18:0, 2-16:1, 4-18:1) + phosphatidylcholine (1-18:1, 2-16:1) ⇌ cardiolipin (1-18:0, 2-16:1, 3-16:1, 4-18:1) + 1-acylglycerophosphocholine (18:1) in the mitochondrial membrane. MLCL (1-18:0, 2-16:1, 4-18:1):PC (1-18:1, 2-16:1) acyltransferase, mitochondrial membrane (EC 2.3.1.23), encoded by Hanpo2_17521. PMID 22345606. Included by getModelFromHomology
- H2O + cardiolipin (1-18:0, 2-16:1, 3-16:1, 4-18:1) → H+ + monolysocardiolipin (2-16:1, 3-16:1, 4-18:1) + stearate in the mitochondrial membrane. CL (1-18:0, 2-16:1, 3-16:1, 4-18:1) phospholipase (1-position), mitochondrial membrane (EC 3.5.1.-), encoded by Hanpo2_44972. PMID 22345606. Included by getModelFromHomology
- monolysocardiolipin (1-18:0, 2-16:1, 4-18:1) + phosphatidylcholine (1-16:0, 2-16:1) ⇌ cardiolipin (1-18:0, 2-16:1, 3-16:1, 4-18:1) + 1-acylglycerophosphocholine (16:0) in the mitochondrial membrane. MLCL (1-18:0, 2-16:1, 4-18:1):PC (1-16:0, 2-16:1) acyltransferase, mitochondrial membrane (EC 2.3.1.23), encoded by Hanpo2_17521. PMID 22345606. Included by getModelFromHomology
- monolysocardiolipin (1-18:0, 2-16:1, 4-18:1) + phosphatidylcholine (1-16:1, 2-16:1) ⇌ cardiolipin (1-18:0, 2-16:1, 3-16:1, 4-18:1) + 1-acylglycerophosphocholine (16:1) in the mitochondrial membrane. MLCL (1-18:0, 2-16:1, 4-18:1):PC (1-16:1, 2-16:1) acyltransferase, mitochondrial membrane (EC 2.3.1.23), encoded by Hanpo2_17521. PMID 22345606. Included by getModelFromHomology
- monolysocardiolipin (1-18:0, 2-16:1, 4-18:1) + phosphatidylcholine (1-18:0, 2-16:1) ⇌ cardiolipin (1-18:0, 2-16:1, 3-16:1, 4-18:1) + 1-acylglycerophosphocholine (18:0) in the mitochondrial membrane. MLCL (1-18:0, 2-16:1, 4-18:1):PC (1-18:0, 2-16:1) acyltransferase, mitochondrial membrane (EC 2.3.1.23), encoded by Hanpo2_17521. PMID 22345606. Included by getModelFromHomology
- monolysocardiolipin (1-18:0, 2-16:1, 4-18:1) + phosphatidylcholine (1-18:0, 2-18:1) ⇌ 1-acylglycerophosphocholine (18:0) + cardiolipin (1-18:0, 2-16:1, 3-18:1, 4-18:1) in the mitochondrial membrane. MLCL (1-18:0, 2-16:1, 4-18:1):PC (1-18:0, 2-18:1) acyltransferase, mitochondrial membrane (EC 2.3.1.23), encoded by Hanpo2_17521. PMID 22345606. Included by getModelFromHomology
- monolysocardiolipin (1-18:1, 2-16:1, 4-18:1) + phosphatidylcholine (1-18:0, 2-18:1) ⇌ 1-acylglycerophosphocholine (18:0) + cardiolipin (1-18:1, 2-16:1, 3-18:1, 4-18:1) in the mitochondrial membrane. MLCL (1-18:1, 2-16:1, 4-18:1):PC (1-18:0, 2-18:1) acyltransferase, mitochondrial membrane (EC 2.3.1.23), encoded by Hanpo2_17521. PMID 22345606. Included by getModelFromHomology
- monolysocardiolipin (1-16:0, 2-18:1, 4-16:1) + phosphatidylcholine (1-18:0, 2-16:1) ⇌ cardiolipin (1-16:0, 2-18:1, 3-16:1, 4-16:1) + 1-acylglycerophosphocholine (18:0) in the mitochondrial membrane. MLCL (1-16:0, 2-18:1, 4-16:1):PC (1-18:0, 2-16:1) acyltransferase, mitochondrial membrane (EC 2.3.1.23), encoded by Hanpo2_17521. PMID 22345606. Included by getModelFromHomology
- H2O + cardiolipin (1-16:0, 2-18:1, 3-16:1, 4-16:1) → H+ + palmitate + monolysocardiolipin (2-18:1, 3-16:1, 4-16:1) in the mitochondrial membrane. CL (1-16:0, 2-18:1, 3-16:1, 4-16:1) phospholipase (1-position), mitochondrial membrane (EC 3.5.1.-), encoded by Hanpo2_44972. PMID 22345606. Included by getModelFromHomology
- monolysocardiolipin (2-18:1, 3-16:1, 4-16:1) + phosphatidylcholine (1-16:0, 2-18:1) ⇌ 1-acylglycerophosphocholine (16:0) + cardiolipin (1-18:1, 2-18:1, 3-16:1, 4-16:1) in the mitochondrial membrane. MLCL (2-18:1, 3-16:1, 4-16:1):PC (1-16:0, 2-18:1) acyltransferase, mitochondrial membrane (EC 2.3.1.23), encoded by Hanpo2_17521. PMID 22345606. Included by getModelFromHomology
- monolysocardiolipin (2-18:1, 3-16:0, 4-16:1) + phosphatidylcholine (1-16:0, 2-18:1) ⇌ 1-acylglycerophosphocholine (16:0) + cardiolipin (1-18:1, 2-18:1, 3-16:0, 4-16:1) in the mitochondrial membrane. MLCL (2-18:1, 3-16:0, 4-16:1):PC (1-16:0, 2-18:1) acyltransferase, mitochondrial membrane (EC 2.3.1.23), encoded by Hanpo2_17521. PMID 22345606. Included by getModelFromHomology
- monolysocardiolipin (2-18:1, 3-18:0, 4-16:1) + phosphatidylcholine (1-16:0, 2-18:1) ⇌ 1-acylglycerophosphocholine (16:0) + cardiolipin (1-18:1, 2-18:1, 3-18:0, 4-16:1) in the mitochondrial membrane. MLCL (2-18:1, 3-18:0, 4-16:1):PC (1-16:0, 2-18:1) acyltransferase, mitochondrial membrane (EC 2.3.1.23), encoded by Hanpo2_17521. PMID 22345606. Included by getModelFromHomology
- monolysocardiolipin (2-18:1, 3-18:1, 4-16:1) + phosphatidylcholine (1-16:0, 2-18:1) ⇌ 1-acylglycerophosphocholine (16:0) + cardiolipin (1-18:1, 2-18:1, 3-18:1, 4-16:1) in the mitochondrial membrane. MLCL (2-18:1, 3-18:1, 4-16:1):PC (1-16:0, 2-18:1) acyltransferase, mitochondrial membrane (EC 2.3.1.23), encoded by Hanpo2_17521. PMID 22345606. Included by getModelFromHomology
- monolysocardiolipin (2-18:1, 3-16:0, 4-18:1) + phosphatidylcholine (1-16:0, 2-18:1) ⇌ 1-acylglycerophosphocholine (16:0) + cardiolipin (1-18:1, 2-18:1, 3-16:0, 4-18:1) in the mitochondrial membrane. MLCL (2-18:1, 3-16:0, 4-18:1):PC (1-16:0, 2-18:1) acyltransferase, mitochondrial membrane (EC 2.3.1.23), encoded by Hanpo2_17521. PMID 22345606. Included by getModelFromHomology
- monolysocardiolipin (2-18:1, 3-16:1, 4-18:1) + phosphatidylcholine (1-16:0, 2-18:1) ⇌ 1-acylglycerophosphocholine (16:0) + cardiolipin (1-18:1, 2-18:1, 3-16:1, 4-18:1) in the mitochondrial membrane. MLCL (2-18:1, 3-16:1, 4-18:1):PC (1-16:0, 2-18:1) acyltransferase, mitochondrial membrane (EC 2.3.1.23), encoded by Hanpo2_17521. PMID 22345606. Included by getModelFromHomology
- monolysocardiolipin (1-16:0, 2-16:1, 4-18:1) + phosphatidylcholine (1-16:0, 2-18:1) ⇌ 1-acylglycerophosphocholine (16:0) + cardiolipin (1-16:0, 2-16:1, 3-18:1, 4-18:1) in the mitochondrial membrane. MLCL (1-16:0, 2-16:1, 4-18:1):PC (1-16:0, 2-18:1) acyltransferase, mitochondrial membrane (EC 2.3.1.23), encoded by Hanpo2_17521. PMID 22345606. Included by getModelFromHomology
- monolysocardiolipin (1-16:1, 2-16:1, 4-18:1) + phosphatidylcholine (1-16:0, 2-18:1) ⇌ 1-acylglycerophosphocholine (16:0) + cardiolipin (1-16:1, 2-16:1, 3-18:1, 4-18:1) in the mitochondrial membrane. MLCL (1-16:1, 2-16:1, 4-18:1):PC (1-16:0, 2-18:1) acyltransferase, mitochondrial membrane (EC 2.3.1.23), encoded by Hanpo2_17521. PMID 22345606. Included by getModelFromHomology
- monolysocardiolipin (1-18:0, 2-16:1, 4-18:1) + phosphatidylcholine (1-16:0, 2-18:1) ⇌ 1-acylglycerophosphocholine (16:0) + cardiolipin (1-18:0, 2-16:1, 3-18:1, 4-18:1) in the mitochondrial membrane. MLCL (1-18:0, 2-16:1, 4-18:1):PC (1-16:0, 2-18:1) acyltransferase, mitochondrial membrane (EC 2.3.1.23), encoded by Hanpo2_17521. PMID 22345606. Included by getModelFromHomology
- monolysocardiolipin (1-18:1, 2-16:1, 4-18:1) + phosphatidylcholine (1-16:0, 2-18:1) ⇌ 1-acylglycerophosphocholine (16:0) + cardiolipin (1-18:1, 2-16:1, 3-18:1, 4-18:1) in the mitochondrial membrane. MLCL (1-18:1, 2-16:1, 4-18:1):PC (1-16:0, 2-18:1) acyltransferase, mitochondrial membrane (EC 2.3.1.23), encoded by Hanpo2_17521. PMID 22345606. Included by getModelFromHomology
- monolysocardiolipin (1-16:0, 2-18:1, 4-16:1) + phosphatidylcholine (1-16:0, 2-16:1) ⇌ cardiolipin (1-16:0, 2-18:1, 3-16:1, 4-16:1) + 1-acylglycerophosphocholine (16:0) in the mitochondrial membrane. MLCL (1-16:0, 2-18:1, 4-16:1):PC (1-16:0, 2-16:1) acyltransferase, mitochondrial membrane (EC 2.3.1.23), encoded by Hanpo2_17521. PMID 22345606. Included by getModelFromHomology
- monolysocardiolipin (1-16:0, 2-18:1, 4-16:1) + phosphatidylcholine (1-16:1, 2-16:1) ⇌ cardiolipin (1-16:0, 2-18:1, 3-16:1, 4-16:1) + 1-acylglycerophosphocholine (16:1) in the mitochondrial membrane. MLCL (1-16:0, 2-18:1, 4-16:1):PC (1-16:1, 2-16:1) acyltransferase, mitochondrial membrane (EC 2.3.1.23), encoded by Hanpo2_17521. PMID 22345606. Included by getModelFromHomology
- monolysocardiolipin (1-16:0, 2-18:1, 4-16:1) + phosphatidylcholine (1-18:1, 2-16:1) ⇌ cardiolipin (1-16:0, 2-18:1, 3-16:1, 4-16:1) + 1-acylglycerophosphocholine (18:1) in the mitochondrial membrane. MLCL (1-16:0, 2-18:1, 4-16:1):PC (1-18:1, 2-16:1) acyltransferase, mitochondrial membrane (EC 2.3.1.23), encoded by Hanpo2_17521. PMID 22345606. Included by getModelFromHomology
- monolysocardiolipin (1-18:0, 2-16:1, 4-18:1) + phosphatidylcholine (1-18:1, 2-18:1) ⇌ 1-acylglycerophosphocholine (18:1) + cardiolipin (1-18:0, 2-16:1, 3-18:1, 4-18:1) in the mitochondrial membrane. MLCL (1-18:0, 2-16:1, 4-18:1):PC (1-18:1, 2-18:1) acyltransferase, mitochondrial membrane (EC 2.3.1.23), encoded by Hanpo2_17521. PMID 22345606. Included by getModelFromHomology
- monolysocardiolipin (1-18:1, 2-16:1, 4-18:1) + phosphatidylcholine (1-18:1, 2-18:1) ⇌ 1-acylglycerophosphocholine (18:1) + cardiolipin (1-18:1, 2-16:1, 3-18:1, 4-18:1) in the mitochondrial membrane. MLCL (1-18:1, 2-16:1, 4-18:1):PC (1-18:1, 2-18:1) acyltransferase, mitochondrial membrane (EC 2.3.1.23), encoded by Hanpo2_17521. PMID 22345606. Included by getModelFromHomology

Subsystem: Glycerophospholipid metabolism